Organism: Cohaesibacter gelatinilyticus. Proteins placed by automatic annotation (unreviewed entries).

Sub-pathway: GDP-L-fucose from GDP-alpha-D-mannose
Step 2 of 2: GDP-L-fucose synthase (EC 1.1.1.271). Genes: fcl (SAMN06265368_3283, A0A285PEL1)
  GDP-beta-L-fucose + NADP(+) = GDP-4-dehydro-alpha-D-rhamnose + NADPH + H(+) [RHEA:18885]

Pathway: GDP-L-fucose biosynthesis via de novo pathway (nucleotide-sugar biosynthesis) in Cohaesibacter gelatinilyticus.
